Gluconeogenesis in Puia dinghuensis

Class: Carbohydrate biosynthesis. Proteins placed by automatic annotation (unreviewed entries).

Member: pyruvate, water dikinase (EC 2.7.9.2). Genes: GCM10011511_55460 (A0A8J2XUB5)
  pyruvate + ATP + H2O = phosphoenolpyruvate + AMP + phosphate + 2 H(+) [RHEA:11364]
Member: glucose-6-phosphate isomerase (EC 5.3.1.9). Genes: pgi (GCM10011511_18180, A0A8J2XSI2)
  alpha-D-glucose 6-phosphate = beta-D-fructose 6-phosphate [RHEA:11816]
Member: triose-phosphate isomerase (EC 5.3.1.1). Genes: tpiA (GCM10011511_06340, A0A8J2U8D1)
  D-glyceraldehyde 3-phosphate = dihydroxyacetone phosphate [RHEA:18585]
Member: phosphoenolpyruvate carboxykinase (ATP) (EC 4.1.1.49). Genes: pckA2 (GCM10011511_44940, A0A8J2UHF9)
  oxaloacetate + ATP = phosphoenolpyruvate + ADP + CO2 [RHEA:18617]
